# Protein biosynthesis > aminoacyl-tRNA synthetase activities > glutamyl-tRNA-dependent amidotransferase complex > component GatA

Organism: Fragaria vesca
Source: MapMan bin assignment (PLAZA 5.0)

Genes assigned to this bin (1):
- FvH4_6g37630

Identifier: 17.2.8.1
Parent bin: Protein biosynthesis > aminoacyl-tRNA synthetase activities > glutamyl-tRNA-dependent amidotransferase complex
